Glutamate metabolism in Pseudoalteromonas espejiana ATCC 29659
Subsystem of EMBL GEMs Pseudoalteromonas espejiana ATCC 29659, a genome-scale metabolic model of Pseudoalteromonas espejiana ATCC 29659. It holds 6 reactions and 8 genes.
The model file names no subsystems; reactions are grouped by the subsystem or pathway that their identifiers have in BiGG, VMH, KEGG or MetaCyc, so a group may be only a fragment of its pathway.

1. Glutaminase (GLUNpp), EC 6.3.5.5
   L-Glutamine + H2O -> L-Glutamate + Ammonium  (periplasm)
   Genes: WP_089347564.1

2. Glutamine synthetase (GLNS), EC 6.3.1.2
   ATP + L-Glutamate + Ammonium -> ADP + L-Glutamine + H+ + Phosphate  (cytosol)
   Genes: WP_089346369.1

3. Glutaminase (GLUN), EC 6.3.5.5
   L-Glutamine + H2O -> L-Glutamate + Ammonium  (cytosol)
   Genes: WP_089346897.1 or WP_089348024.1

4. Glutamate Decarboxylase (GLUDC), EC 4.1.1.15
   L-Glutamate + H+ -> 4-Aminobutanoate + CO2  (cytosol)
   Genes: WP_089348875.1

5. Glutamate dehydrogenase  NAD (GLUDxi), EC 1.4.1.4
   L-Glutamate + H2O + Nicotinamide adenine dinucleotide -> 2-Oxoglutarate + H+ + Nicotinamide adenine dinucleotide - reduced + Ammonium  (cytosol)
   Genes: WP_089347764.1

6. Glutamate synthase (NADPH) (GLUSy), EC 1.4.1.13
   2-Oxoglutarate + L-Glutamine + H+ + Nicotinamide adenine dinucleotide phosphate - reduced -> 2 L-Glutamate + Nicotinamide adenine dinucleotide phosphate  (cytosol)
   Genes: WP_089347984.1 and WP_089347985.1

Genes: WP_089346369.1, WP_089348875.1, WP_089347764.1, WP_089346897.1, WP_089348024.1, WP_089347564.1, WP_089347984.1, WP_089347985.1